# MLOC_6062 targets

Organism: Hordeum vulgare
Source: PlantRegMap
Method: promoter scan with the factor's binding motif, no further support

Genes with the motif in their promoter (362):
MLOC_10242, MLOC_10482, MLOC_10511, MLOC_10915, MLOC_10935, MLOC_11221, MLOC_11359, MLOC_11443, MLOC_11449, MLOC_11749, MLOC_11990, MLOC_12009, MLOC_12066, MLOC_12201, MLOC_12347, MLOC_12353, MLOC_12525, MLOC_12619, MLOC_12815, MLOC_12947, MLOC_12995, MLOC_13597, MLOC_13930, MLOC_14001, MLOC_14015,
MLOC_14045, MLOC_14112, MLOC_14144, MLOC_14235, MLOC_14280, MLOC_14452, MLOC_14599, MLOC_14782, MLOC_14812, MLOC_15160, MLOC_15214, MLOC_15537, MLOC_16086, MLOC_16489, MLOC_16914, MLOC_17292, MLOC_17363, MLOC_17377, MLOC_1740, MLOC_17417, MLOC_17510, MLOC_1799, MLOC_1826, MLOC_18267, MLOC_18410,
MLOC_1898, MLOC_19025, MLOC_19119, MLOC_194, MLOC_19475, MLOC_19488, MLOC_19653, MLOC_20391, MLOC_20636, MLOC_20839, MLOC_20865, MLOC_20899, MLOC_21038, MLOC_21416, MLOC_21885, MLOC_22174, MLOC_22440, MLOC_2259, MLOC_22626, MLOC_2337, MLOC_24477, MLOC_24873, MLOC_24998, MLOC_2556, MLOC_26195,
MLOC_27158, MLOC_27721, MLOC_28088, MLOC_28454, MLOC_28804, MLOC_29418, MLOC_29841, MLOC_30628, MLOC_30826, MLOC_3091, MLOC_31293, MLOC_31964, MLOC_32908, MLOC_33510, MLOC_33896, MLOC_33974, MLOC_34191, MLOC_3420, MLOC_34332, MLOC_3440, MLOC_34572, MLOC_34590, MLOC_34594, MLOC_34612, MLOC_34622,
MLOC_34734, MLOC_34761, MLOC_34798, MLOC_34820, MLOC_35075, MLOC_35750, MLOC_36385, MLOC_36574, MLOC_36714, MLOC_36945, MLOC_37123, MLOC_37380, MLOC_3742, MLOC_37454, MLOC_37514, MLOC_37567, MLOC_37719, MLOC_37850, MLOC_38046, MLOC_3808, MLOC_38244, MLOC_38256, MLOC_39547, MLOC_39819, MLOC_39859,
MLOC_4008, MLOC_40168, MLOC_40673, MLOC_40821, MLOC_41053, MLOC_4115, MLOC_41902, MLOC_43729, MLOC_44336, MLOC_44478, MLOC_44595, MLOC_44654, MLOC_44750, MLOC_45035, MLOC_45233, MLOC_45456, MLOC_47469, MLOC_48956, MLOC_49593, MLOC_49780, MLOC_4991, MLOC_50075, MLOC_50694, MLOC_50944, MLOC_51578,
MLOC_51830, MLOC_51927, MLOC_52191, MLOC_52308, MLOC_52401, MLOC_52405, MLOC_52613, MLOC_5284, MLOC_52937, MLOC_53283, MLOC_53400, MLOC_53665, MLOC_53730, MLOC_53949, MLOC_54188, MLOC_54284, MLOC_54555, MLOC_54764, MLOC_54778, MLOC_54911, MLOC_54930, MLOC_55068, MLOC_55119, MLOC_55120, MLOC_55348,
MLOC_55460, MLOC_55497, MLOC_55537, MLOC_55553, MLOC_55586, MLOC_55622, MLOC_55886, MLOC_55967, MLOC_55986, MLOC_55989, MLOC_56271, MLOC_56286, MLOC_56296, MLOC_56336, MLOC_56385, MLOC_5666, MLOC_56717, MLOC_56904, MLOC_56960, MLOC_57090, MLOC_57388, MLOC_57512, MLOC_5761, MLOC_57834, MLOC_58026,
MLOC_58102, MLOC_58430, MLOC_59151, MLOC_59304, MLOC_59321, MLOC_59439, MLOC_59648, MLOC_59731, MLOC_59872, MLOC_59959, MLOC_60015, MLOC_60446, MLOC_60461, MLOC_6065, MLOC_60695, MLOC_60849, MLOC_60887, MLOC_60889, MLOC_60926, MLOC_61131, MLOC_6121, MLOC_6125, MLOC_61260, MLOC_61324, MLOC_61338,
MLOC_61472, MLOC_61733, MLOC_61889, MLOC_6195, MLOC_62418, MLOC_62478, MLOC_62561, MLOC_62569, MLOC_62571, MLOC_6262, MLOC_62624, MLOC_62705, MLOC_62718, MLOC_62725, MLOC_63134, MLOC_63554, MLOC_63611, MLOC_63682, MLOC_63849, MLOC_6391, MLOC_64190, MLOC_64225, MLOC_64418, MLOC_64426, MLOC_64556,
MLOC_64714, MLOC_6508, MLOC_65109, MLOC_6525, MLOC_65263, MLOC_65277, MLOC_65327, MLOC_65640, MLOC_65646, MLOC_65911, MLOC_65924, MLOC_66006, MLOC_66019, MLOC_66063, MLOC_66102, MLOC_66137, MLOC_66335, MLOC_66382, MLOC_66488, MLOC_66521, MLOC_66903, MLOC_67041, MLOC_67106, MLOC_67349, MLOC_6738,
MLOC_6742, MLOC_67547, MLOC_67617, MLOC_67833, MLOC_68000, MLOC_68002, MLOC_68022, MLOC_68388, MLOC_68593, MLOC_68657, MLOC_68705, MLOC_68759, MLOC_68764, MLOC_68874, MLOC_69028, MLOC_69216, MLOC_69454, MLOC_69590, MLOC_70111, MLOC_70520, MLOC_70640, MLOC_70684, MLOC_70736, MLOC_70751, MLOC_70775,
MLOC_70886, MLOC_70988, MLOC_7100, MLOC_71034, MLOC_71043, MLOC_71446, MLOC_71613, MLOC_71616, MLOC_71857, MLOC_72499, MLOC_72503, MLOC_72586, MLOC_72715, MLOC_7274, MLOC_72858, MLOC_72897, MLOC_72899, MLOC_7297, MLOC_73052, MLOC_73230, MLOC_73241, MLOC_7371, MLOC_73913, MLOC_74019, MLOC_74098,
MLOC_74104, MLOC_74153, MLOC_7428, MLOC_74471, MLOC_74472, MLOC_74485, MLOC_74584, MLOC_74716, MLOC_74876, MLOC_74917, MLOC_75429, MLOC_7595, MLOC_76003, MLOC_76359, MLOC_7640, MLOC_76600, MLOC_76752, MLOC_7694, MLOC_77066, MLOC_77208, MLOC_77218, MLOC_77655, MLOC_77985, MLOC_79001, MLOC_79153,
MLOC_79632, MLOC_79866, MLOC_79944, MLOC_80421, MLOC_80830, MLOC_81592, MLOC_82071, MLOC_8368, MLOC_8502, MLOC_8888, MLOC_9102, MLOC_9466
